Protein export - Terrisporobacter mayombei
KEGG pathway tmy03060
Organism: Terrisporobacter mayombei (Prokaryotes > Bacteria > Clostridia > Terrisporobacter)
Projected from a reference pathway through KEGG orthologs, so not all of it need apply to this organism.
Class: Genetic Information Processing > Folding, sorting and degradation

The protein export is the active transport of proteins from the cytoplasm to the exterior of the cell, or to the periplasmic compartment in Gram-negative bacteria. The sec dependent pathway is the general protein export system that transports newly synthesized proteins into or across the cell membrane. The translocation channel is formed from a conserved trimeric membrane protein complex, called the Sec61/SecY complex. The twin-arginine translocation (Tat) pathway is another protein transport system that transports folded proteins in bacteria, archaea, and chloroplasts. Many Tat systems comprise three functionally different membrane proteins, TatA, TatB, and TatC, but TatA and TatE seem to have overlapping functions, with TatA having by far the more important role.

Genes:
- secY (TEMA_30750): Protein translocase subunit SecY [K03076]
- secE (TEMA_30410): Protein translocase subunit SecE [K03073]
- TEMA_33970: hypothetical protein [K03075]
- TEMA_25380: hypothetical protein [K03210]
- yidC_1 (TEMA_29280): Membrane protein insertase YidC [K03217]
- secA (TEMA_27620): Protein translocase subunit SecA [K03070; EC 7.4.2.8]
- ffh (TEMA_18400): Signal recognition particle protein [K03106; EC 3.6.5.4]
- ftsY (TEMA_18420): Signal recognition particle receptor FtsY [K03110]
- TEMA_06280: hypothetical protein [K01551; EC 7.3.2.7, 7.3.-.-]
- TEMA_06300: hypothetical protein [K01551; EC 7.3.2.7, 7.3.-.-]
- sipT (TEMA_05300): Signal peptidase I T [K03100; EC 3.4.21.89]
- spsB (TEMA_26560): Signal peptidase IB [K03100; EC 3.4.21.89]
- lspA (TEMA_19340): Lipoprotein signal peptidase [K03101; EC 3.4.23.36]
- TEMA_39340: hypothetical protein [K13280; EC 3.4.21.89]
- TEMA_39830: hypothetical protein [K13280; EC 3.4.21.89]
